RNA biosynthesis > RNA polymerase II-dependent transcription > transcription co-activation > MEDIATOR complex > other components > component MED25
Beta vulgaris subsp. vulgaris, MapMan bin assignment (MapMan store resource 534)

Identifier: 15.3.4.4.5.1
Parent bin: RNA biosynthesis > RNA polymerase II-dependent transcription > transcription co-activation > MEDIATOR complex > other components

Genes assigned to this bin (1):
- bv3_057020_mahi
